Pathway: Biosynthesis of siderophore group nonribosomal peptides - Corynebacterium jeikeium
KEGG pathway cjk01053
Organism: Corynebacterium jeikeium (Prokaryotes > Bacteria > Actinomycetota > Corynebacterium)
Derived from the reference map by orthology, which does not show that the pathway is active here.
Class: Metabolism > Metabolism of terpenoids and polyketides

[Reactions]
* Chorismate <=> Isochorismate (R01717, EC 5.4.4.2). Catalysed by isochorismate synthase: menF (jk1285).
* (2S,3S)-2,3-Dihydro-2,3-dihydroxybenzoate => 2,3-Dihydroxybenzoate. (2S,3S)-2,3-Dihydro-2,3-dihydroxybenzoate + NAD+ <=> 2,3-Dihydroxybenzoate + NADH + H+ (R01505, EC 1.3.1.28). Catalysed by 2,3-dihydro-2,3-dihydroxybenzoate dehydrogenase: entA (jk1819).

[Other genes on the map]
* mbtG (jk1814): L-lysine 6-monooxygenase [K04793]
